Protein ubiquitination in Anoplopoma fimbria

Class: Protein modification. Proteins placed by automatic annotation (unreviewed entries).

Other members. Genes: RING2 (C3KHK7), RAD18 (C3KJ64), SKP1 (C3KJ96), FBX32 (C3KK89)
